A KEGG organism pathway
Organism: Blautia argi (Prokaryotes > Bacteria > Clostridia > Blautia)
The steps and any description are KEGG's general ones. This genome's genes are matched to them by orthology.

[Genes]
* DQQ01_02155: N-acetylmuramoyl-L-alanine amidase [K01448; EC 3.5.1.28]
* DQQ01_11330: N-acetylmuramoyl-L-alanine amidase [K01448; EC 3.5.1.28]
* DQQ01_02990: serine protease [K04771; EC 3.4.21.107]
* DQQ01_08850: serine protease [K04771; EC 3.4.21.107]
* DQQ01_13135: serine protease [K04771; EC 3.4.21.107]

This pathway is Cationic antimicrobial peptide (CAMP) resistance - Blautia argi.
KEGG pathway blau01503
Class: Human Diseases > Drug resistance: antimicrobial
